# Inositol phosphate metabolism - Denitratisoma oestradiolicum
KEGG pathway doe00562
Organism: Denitratisoma oestradiolicum (Prokaryotes > Bacteria > Betaproteobacteria > Denitratisoma)
The steps and any description are KEGG's general ones. This genome's genes are matched to them by orthology.
Class: Metabolism > Carbohydrate metabolism

Reactions:
* 1D-myo-Inositol 3-phosphate => myo-Inositol. 1D-myo-Inositol 3-phosphate + H2O <=> myo-Inositol + Orthophosphate (R01187, EC 3.1.3.25). Catalysed by myo-inositol-1(or 4)-monophosphatase: suhB (DENOEST_1346).
* Inositol 1-phosphate => myo-Inositol. Inositol 1-phosphate + H2O <=> myo-Inositol + Orthophosphate (R01185, EC 3.1.3.25). Catalysed by myo-inositol-1(or 4)-monophosphatase: suhB.
* Glycerone phosphate => D-Glyceraldehyde 3-phosphate. D-Glyceraldehyde 3-phosphate <=> Glycerone phosphate (R01015, EC 5.3.1.1). Catalysed by triosephosphate isomerase (TIM): tpiA (DENOEST_0947).
* myo-Inositol 4-phosphate => myo-Inositol. myo-Inositol 4-phosphate + H2O <=> myo-Inositol + Orthophosphate (R01186, EC 3.1.3.25). Catalysed by myo-inositol-1(or 4)-monophosphatase: suhB.

Other genes on the map:
* DENOEST_1677: conserved exported protein of unknown function [K21302; EC 3.1.3.64]
